# Sulfur metabolism - Breznakiella homolactica
KEGG pathway bhc00920
Organism: Breznakiella homolactica (Prokaryotes > Bacteria > Spirochaetota > Breznakiella)
The steps and any description are KEGG's general ones. This genome's genes are matched to them by orthology.
Class: Metabolism > Energy metabolism

[Cysteine biosynthesis, serine => cysteine (module M00021, complete in this genome)]
1. L-Serine => O-Acetyl-L-serine. L-Serine + Acetyl-CoA <=> O-Acetyl-L-serine + CoA (R00586, EC 2.3.1.30). Catalysed by serine O-acetyltransferase: JFL75_20115.
2. O-Acetyl-L-serine + Hydrogen sulfide => L-Cysteine. O-Acetyl-L-serine + Hydrogen sulfide <=> L-Cysteine + Acetate (R00897, EC 2.5.1.47). Catalysed by cysteine synthase: cysK (JFL75_08215).

[Further reactions]
3'-Phosphoadenylyl sulfate => Adenylyl sulfate. 3'-Phosphoadenylyl sulfate + H2O <=> Adenylyl sulfate + Orthophosphate (R00508, EC 3.1.3.7). Catalysed by bifunctional oligoribonuclease and PAP phosphatase NrnA: JFL75_11365, JFL75_09445.

[Modules complete in this genome]
Cysteine biosynthesis, serine => cysteine (M00021)
